Pathway: Pyruvate metabolism - Glaesserella sp. 15-184
KEGG pathway gle00620
Organism: Glaesserella sp. 15-184 (Prokaryotes > Bacteria > other Gammaproteobacteria > Glaesserella)
Projected from a reference pathway through KEGG orthologs, so not all of it need apply to this organism.
Only part of this genome's gene assignments is listed here.
Class: Metabolism > Carbohydrate metabolism

Pyruvate oxidation, pyruvate => acetyl-CoA (module M00307, complete in this genome):
1) Pyruvate + Thiamin diphosphate => 2-(alpha-Hydroxyethyl)thiamine diphosphate. Pyruvate + Thiamin diphosphate <=> 2-(alpha-Hydroxyethyl)thiamine diphosphate + CO2 (R00014, EC 1.2.4.1). Catalysed by pyruvate dehydrogenase E1 component: aceE (CJD39_03380).
2) 2-(alpha-Hydroxyethyl)thiamine diphosphate + Enzyme N6-(lipoyl)lysine <=> [Dihydrolipoyllysine-residue acetyltransferase] S-acetyldihydrolipoyllysine + Thiamin diphosphate (R03270, EC 1.2.4.1). Catalysed by pyruvate dehydrogenase E1 component: aceE.
3) [Dihydrolipoyllysine-residue acetyltransferase] S-acetyldihydrolipoyllysine <=> Acetyl-CoA + Enzyme N6-(dihydrolipoyl)lysine. Acetyl-CoA + Enzyme N6-(dihydrolipoyl)lysine <=> CoA + [Dihydrolipoyllysine-residue acetyltransferase] S-acetyldihydrolipoyllysine (R02569, EC 2.3.1.12). Catalysed by pyruvate dehydrogenase E2 component (dihydrolipoyllysine-residue acetyltransferase): aceF (CJD39_03385).
Alternative to steps 1-3: Pyruvate => Acetyl-CoA. Pyruvate + CoA + NAD+ <=> Acetyl-CoA + CO2 + NADH + H+ (R00209, EC 1.2.1.104). Catalysed by pyruvate dehydrogenase E1 component: aceE; dihydrolipoyl dehydrogenase: lpdA (CJD39_03390); pyruvate dehydrogenase E2 component (dihydrolipoyllysine-residue acetyltransferase): aceF.
4) Enzyme N6-(dihydrolipoyl)lysine <=> Enzyme N6-(lipoyl)lysine. Enzyme N6-(dihydrolipoyl)lysine + NAD+ <=> Enzyme N6-(lipoyl)lysine + NADH + H+ (R07618, EC 1.8.1.4). Catalysed by dihydrolipoyl dehydrogenase: lpdA.

Phosphate acetyltransferase-acetate kinase pathway, acetyl-CoA => acetate (module M00579, complete in this genome):
1) Acetyl-CoA <=> Acetyl phosphate. Acetyl-CoA + Orthophosphate <=> CoA + Acetyl phosphate (R00230, EC 2.3.1.8). Catalysed by phosphate acetyltransferase: CJD39_03490.
2) Acetyl phosphate <=> Acetate. ATP + Acetate <=> ADP + Acetyl phosphate (R00315, EC 2.7.2.1). Catalysed by acetate kinase: CJD39_03485, CJD39_10290.

CAM (Crassulacean acid metabolism), dark (module M00168, complete in this genome):
1) Phosphoenolpyruvate + CO2 => Oxaloacetate. Orthophosphate + Oxaloacetate <=> H2O + Phosphoenolpyruvate + CO2 (R00345, EC 4.1.1.31). Catalysed by phosphoenolpyruvate carboxylase: CJD39_01730.
2) Oxaloacetate <=> (S)-Malate. (S)-Malate + NAD+ <=> Oxaloacetate + NADH + H+ (R00342, EC 1.1.1.37). Catalysed by malate dehydrogenase: CJD39_06015.

Further reactions:
(S)-Malate <=> Pyruvate + CO2. (S)-Malate + NADP+ <=> Pyruvate + CO2 + NADPH + H+ (R00216, EC 1.1.1.40). Catalysed by malate dehydrogenase (oxaloacetate-decarboxylating)(NADP+): CJD39_03275.
Phosphoenolpyruvate => Pyruvate. ATP + Pyruvate <=> ADP + Phosphoenolpyruvate (R00200, EC 2.7.1.40). Catalysed by pyruvate kinase: pyk (CJD39_04940).
Acetyl phosphate => Acetate. Acetyl phosphate + H2O <=> Acetate + Orthophosphate (R00317, EC 3.6.1.7). Catalysed by acylphosphatase: CJD39_01005.
Acetyl-CoA + Formate <=> Pyruvate. Acetyl-CoA + Formate <=> CoA + Pyruvate (R00212, EC 2.3.1.54). Catalysed by formate C-acetyltransferase: pflB (CJD39_07180).
Acetyl-CoA => Malonyl-CoA. ATP + Acetyl-CoA + HCO3- <=> ADP + Orthophosphate + Malonyl-CoA (R00742, EC 6.4.1.2). Catalysed by acetyl-CoA carboxylase, biotin carboxylase subunit: accC (CJD39_10440); acetyl-CoA carboxylase carboxyl transferase subunit alpha: CJD39_08610; acetyl-CoA carboxylase carboxyl transferase subunit beta: CJD39_03400; acetyl-CoA carboxylase biotin carboxyl carrier protein: accB (CJD39_10445).
Acetyl-CoA => alpha-Isopropylmalate. alpha-Isopropylmalate + CoA <=> Acetyl-CoA + 3-Methyl-2-oxobutanoic acid + H2O (R01213, EC 2.3.3.13). Catalysed by 2-isopropylmalate synthase: CJD39_07110.
Pyruvate <=> (R)-Lactate. (R)-Lactate + Quinone <=> Pyruvate + Hydroquinone (R11591, EC 1.1.5.12). Catalysed by D-lactate dehydrogenase (quinone): CJD39_03495.
(R)-Lactate <=> Pyruvate. (R)-Lactate + NAD+ <=> Pyruvate + NADH + H+ (R00704, EC 1.1.1.28). Catalysed by D-lactate dehydrogenase (quinone): CJD39_03495; D-lactate dehydrogenase: CJD39_05935.
Oxaloacetate <=> Phosphoenolpyruvate. ATP + Oxaloacetate <=> ADP + Phosphoenolpyruvate + CO2 (R00341, EC 4.1.1.49). Catalysed by phosphoenolpyruvate carboxykinase (ATP): pckA (CJD39_02450).
Phosphoenolpyruvate => Pyruvate. Nucleoside triphosphate + Pyruvate <=> NDP + Phosphoenolpyruvate (R02320, EC 2.7.1.40). Catalysed by pyruvate kinase: pyk.
(S)-Malate <=> Fumarate. (S)-Malate <=> Fumarate + H2O (R01082, EC 4.2.1.2). Catalysed by fumarate hydratase, class II: fumC (CJD39_09430).
Fumarate => Succinate. Quinone + Succinate <=> Hydroquinone + Fumarate (R02164, EC 1.3.5.1). Catalysed by succinate dehydrogenase flavoprotein subunit: CJD39_07785; succinate dehydrogenase iron-sulfur subunit: CJD39_07780; succinate dehydrogenase subunit C: CJD39_07775; succinate dehydrogenase subunit D: CJD39_07770.
Acetaldehyde <=> Acetyl-CoA. Acetaldehyde + CoA + NAD+ <=> Acetyl-CoA + NADH + H+ (R00228, EC 1.2.1.10). Catalysed by acetaldehyde dehydrogenase / alcohol dehydrogenase: CJD39_10380.
Ethanol <=> Acetaldehyde. Ethanol + NAD+ <=> Acetaldehyde + NADH + H+ (R00754, EC 1.1.1.1). Catalysed by acetaldehyde dehydrogenase / alcohol dehydrogenase: CJD39_10380.
(R)-S-Lactoylglutathione => (R)-Lactate. (R)-S-Lactoylglutathione + H2O <=> Glutathione + (R)-Lactate (R01736, EC 3.1.2.6). Catalysed by hydroxyacylglutathione hydrolase: gloB (CJD39_01650), CJD39_05975.
Methylglyoxal => Pyruvate. Methylglyoxal + NAD+ + H2O <=> Pyruvate + NADH + H+ (R00203, EC 1.2.1.22). Catalysed by lactaldehyde dehydrogenase / glycolaldehyde dehydrogenase: CJD39_08800.
(S)-Lactaldehyde => (S)-Lactate. (S)-Lactaldehyde + NAD+ + H2O <=> (S)-Lactate + NADH + H+ (R01446, EC 1.2.1.22). Catalysed by lactaldehyde dehydrogenase / glycolaldehyde dehydrogenase: CJD39_08800.
(R)-S-Lactoylglutathione <=> Methylglyoxal. (R)-S-Lactoylglutathione <=> Glutathione + Methylglyoxal (R02530, EC 4.4.1.5). Catalysed by lactoylglutathione lyase: gloA (CJD39_01420).

Modules complete in this genome:
Phosphate acetyltransferase-acetate kinase pathway, acetyl-CoA => acetate (M00579)
CAM (Crassulacean acid metabolism), dark (M00168)
Pyruvate oxidation, pyruvate => acetyl-CoA (M00307)
